Urate degradation in Pygoscelis adeliae

Class: Purine metabolism. Proteins placed by automatic annotation (unreviewed entries).

Sub-pathway: (S)-allantoin from urate
Step 1 of 3: factor independent urate hydroxylase (EC 1.7.3.3). Genes: AS28_00266 (A0A093NB92)
  urate + O2 + H2O = 5-hydroxyisourate + H2O2 [RHEA:21368]
